# Two-component system - Poseidonibacter lekithochrous
KEGG pathway alk02020
Organism: Poseidonibacter lekithochrous (Prokaryotes > Bacteria > Campylobacterota > Poseidonibacter)
Derived from the reference map by orthology, which does not show that the pathway is active here.
Class: Environmental Information Processing > Signal transduction

Interactions and regulation (reference wiring, genes placed by orthology)
* Key: -> activation, -| inhibition, => induced expression, =| repressed expression, --- binding, -+- dissociation, ..> indirect effect, -/- lost interaction, ... state change.
* Succinate/(S)-Malate/L-Aspartate is linked to ALEK_0184 [dctB]/ALEK_0195 [dctB]/ALEK_2289 [dctB] (relation type not given)
* Hydrogen is linked to ALEK_1483 [hupU] (relation type not given)
* the complex of cheA1/cheA2 + ALEK_1102 [mcp]/ALEK_2107 [mcp] + cheW1/cheW2 -> cheY1 group (cheY1, cheY2, cheY3, ALEK_0707 [cheY], ALEK_1279 [cheY]); cheB1/cheB2; cheV1/cheV2 (phosphorylation)
* cheB1/cheB2 -| ALEK_1102 [mcp]/ALEK_2107 [mcp] (demethylation)
* cheR1/cheR2/ALEK_1703 [cheR] -> ALEK_1102 [mcp]/ALEK_2107 [mcp] (methylation)
* ALEK_2768 [nisR] => ALEK_2768 [nisR]
* AI-2 is linked to ALEK_3027 [luxP] (relation type not given)

Genes
* ccoN (ALEK_0412): cytochrome c oxidase CcoNOPQ, cbb3-type, subunit I [K00404; EC 7.1.1.9]
* ALEK_2565: cytochrome c oxidase CcoNOPQ, cbb3-type, subunit I [K00404; EC 7.1.1.9]
* ccoO (ALEK_0413): cytochrome c oxidase cbb3-type subunit II [K00405]
* ALEK_2564: cytochrome c oxidase cbb3-type subunit II [K00405]
* ccoP (ALEK_0415): cytochrome c oxidase cbb3-type subunit III [K00406]
* ALEK_2563: cytochrome c oxidase cbb3-type subunit III [K00406]
* ccoQ (ALEK_0414): cytochrome c oxidase cbb3-type subunit IV [K00407]
* petA (ALEK_0459): ubiquinol cytochrome c oxidoreductase PetABC, [2Fe-2S] subunit [K00411; EC 7.1.1.8]
* petB (ALEK_0458): ubiquinol-cytochrome c reductase cytochrome b subunit [K00412]
* petC (ALEK_0457): ubiquinol-cytochrome c reductase cytochrome c1 subunit [K00413]
* cheR1 (ALEK_1398): MCP protein methyltransferase [K00575; EC 2.1.1.80]
* ALEK_1703: MCP protein-glutamate methylesterase\/MCP protein methyltransferase, putative CheRB fusion protein [K00575; EC 2.1.1.80]
* cheR2 (ALEK_1859): MCP protein methyltransferase [K00575; EC 2.1.1.80]
* ALEK_0073: acetyl-CoA acetyltransferase [K00626; EC 2.3.1.9]
* fadI (ALEK_1464): 3-ketoacyl-CoA thiolase [K00626; EC 2.3.1.9]
* glnD (ALEK_3180): protein-P-II uridylyltransferase [K00990; EC 2.7.7.59]
* ALEK_0071: 3-oxoacid CoA-transferase, A subunit [K01034; EC 2.8.3.8, 2.8.3.9]
* ALEK_0072: 3-oxoacid CoA-transferase, B subunit [K01035; EC 2.8.3.8, 2.8.3.9]
* glsA (ALEK_3427): glutaminase A [K01425; EC 3.5.1.2]
* ALEK_2812: putative (3S)-malyl-CoA thioesterase [K01644; EC 4.1.3.34]
* ALEK_2815: putative CoA ester lyase [K01644; EC 4.1.3.34]
* ALEK_0974: UDP-N-acetylglucosamine 2-epimerase [K01791; EC 5.1.3.14]
* glnA (ALEK_2938): glutamine synthetase [K01915; EC 6.3.1.2]
* ALEK_2360: polysaccharide biosynthesis protein [K01991]
* pstS (ALEK_0233): phosphate transport system substrate-binding protein [K02040]
* ALEK_3118: Flp pilus assembly protein, TadA family ATPase [K02283; EC 7.4.2.8]
* dnaA (ALEK_0001): chromosomal replication initiator protein [K02313]
* ALEK_2098: flagellin [K02406]
* fla (ALEK_2808): flagellin [K02406]
* fla2 (ALEK_3259): flagellin [K02406]
* fla3 (ALEK_3260): flagellin [K02406]
* fla4 (ALEK_3261): flagellin [K02406]
* fla5 (ALEK_3262): flagellin [K02406]
* fla6 (ALEK_3263): flagellin [K02406]
* fla7 (ALEK_3264): flagellin [K02406]
* fla8 (ALEK_3265): flagellin [K02406]
* fla9 (ALEK_3266): flagellin [K02406]
* fla10 (ALEK_3267): flagellin [K02406]
* fla11 (ALEK_3268): flagellin [K02406]
* fla12 (ALEK_3269): flagellin [K02406]
* fla13 (ALEK_3270): flagellin [K02406]
* ALEK_0975: UDP-N-acetyl-D-mannosamine dehydrogenase [K02472; EC 1.1.1.336]
* motAII (ALEK_2848): chemotaxis protein MotA [K02556]
* ALEK_1102: NIT sensor-containing MCP-domain signal transduction protein [K03406]
* ALEK_2107: Cache sensor-containing MCP-domain signal transduction protein [K03406]
* cheA1 (ALEK_1403): chemotaxis sensory histidine kinase [K03407; EC 2.7.13.3]
* cheA2 (ALEK_1860): chemotaxis sensory histidine kinase [K03407; EC 2.7.13.3]
* cheW1 (ALEK_0693): purine-binding chemotaxis protein CheW [K03408]
* cheW2 (ALEK_1400): purine-binding chemotaxis protein CheW [K03408]
* cheB1 (ALEK_1396): MCP protein-glutamate methylesterase (signal receiver domain) [K03412; EC 3.1.1.61, 3.5.1.44]
* cheB2 (ALEK_1857): MCP protein-glutamate methylesterase (signal receiver domain) [K03412; EC 3.1.1.61, 3.5.1.44]
* ALEK_0707: two-component system, chemotaxis family, chemotaxis protein CheY [K03413]
* ALEK_1279: two-component system, chemotaxis family, chemotaxis protein CheY [K03413]
* cheY1 (ALEK_1405): two-component system, chemotaxis family, chemotaxis protein CheY [K03413]
* cheY2 (ALEK_1861): two-component system, chemotaxis family, chemotaxis protein CheY [K03413]
* cheY3 (ALEK_2863): two-component system, chemotaxis family, chemotaxis protein CheY [K03413]
* cheV1 (ALEK_0926): two-component system, chemotaxis family, chemotaxis protein CheV [K03415]
* cheV2 (ALEK_1399): two-component system, chemotaxis family, chemotaxis protein CheV [K03415]
* hyaC (ALEK_1487): Ni/Fe-hydrogenase 1 B-type cytochrome subunit [K03620]
* hydC (ALEK_1495): Ni/Fe-hydrogenase 1 B-type cytochrome subunit [K03620]
* htrA (ALEK_3216): periplasmic heat shock serine protease HtrA, Do family [K04771; EC 3.4.21.107]
* yedY (ALEK_0820): methionine sulfoxide reductase catalytic subunit [K07147; EC 1.8.-.-]
* phoB (ALEK_0226): two-component system, OmpR family, phosphate regulon response regulator PhoB [K07657]
* ALEK_2705: BvgS-like domain-containing two-component system sensor histidine kinase\/response regulator fusion protein [K07679; EC 2.7.13.3]
* ALEK_0116: copper/silver efflux system protein [K07787]
* ALEK_0212: putative tricarboxylic transport membrane protein [K07793]
* ALEK_0213: putative tricarboxylic transport membrane protein [K07794]
* ALEK_0214: putative tricarboxylic transport membrane protein [K07795]
* ALEK_0114: outer membrane protein, copper/silver efflux system [K07796]
* ALEK_0115: membrane fusion protein, copper/silver efflux system [K07798]
* ALEK_2212: MFS transporter, OFA family, oxalate/formate antiporter [K08177]
* ALEK_0529: cytochrome c [K08738]
* cccA1 (ALEK_0809): cytochrome c [K08738]
* cccA2 (ALEK_2069): cytochrome c [K08738]
* ALEK_0184: Cache sensor-containing signal transduction histidine kinase [K10125; EC 2.7.13.3]
* ALEK_0195: two-component system sensor histidine kinase [K10125; EC 2.7.13.3]
* ALEK_2289: CHASE1 sensor-containing two-component system histidine kinase [K10125; EC 2.7.13.3]
* ALEK_2042: two-component system sensor histidine kinase [K10681; EC 2.7.13.3]
* ALEK_3027: autoinducer 2-binding periplasmic protein LuxP [K10910]
* ALEK_2901: TRAP transporter, substrate binding protein, DctP family [K11688]
* ALEK_0058: TRAP transporter, small permease subunit [K11689]
* ALEK_0346: putative osmoregulatory TRAP transporter, small permease subunit, UehB/TeaB family [K11689]
* ALEK_0347: putative osmoregulatory TRAP transporter, large permease subunit, UehC/TeaC family [K11690]
* ALEK_1247: TRAP transporter, large permease subunit [K11690]
* ALEK_2903: TRAP transporter, large permease subunit [K11690]
* ALEK_0898: RND family efflux system, outer membrane channel protein, TolC family [K12340]
* ALEK_3110: outer membrane efflux protein, TolC family [K12340]
* ALEK_3117: tight adherence protein B [K12510]
* ALEK_3116: tight adherence protein C [K12511]
* yedZ (ALEK_0821): methionine sulfoxide reductase heme-binding subunit [K17247]
* ALEK_0193: two-component system response regulator [K18344]
* ALEK_2381: two-component system response regulator [K18344]
* ALEK_2768: two-component system, OmpR family, lantibiotic biosynthesis response regulator NisR/SpaR [K20488]
* ALEK_1483: [Ni-Fe] hydrogenase, small subunit [K23548; EC 1.12.99.6]
* ALEK_0032: low molecular weight protein-tyrosine-phosphatase [K25307; EC 3.1.3.48]
* ALEK_0112: two-component system sensor histidine kinase, putative CusS [K29156; EC 2.7.13.3]
* ALEK_2485: two-component system sensor histidine kinase [K29156; EC 2.7.13.3]
